Organism: Acetobacter senegalensis. Proteins placed by automatic annotation (unreviewed entries).

Member: glutathione gamma-glutamate hydrolase (EC 3.4.19.13); gamma-glutamyltransferase (EC 2.3.2.2). Genes: ggt1 (ASN_2287, A0A0U4Y3X8)
  an S-substituted glutathione + H2O = an S-substituted L-cysteinylglycine + L-glutamate [RHEA:59468]
  glutathione + H2O = L-cysteinylglycine + L-glutamate [RHEA:28807]
  an N-terminal (5-L-glutamyl)-[peptide] + an alpha-amino acid = 5-L-glutamyl amino acid + an N-terminal L-alpha-aminoacyl-[peptide] [RHEA:23904]

Pathway: glutathione metabolism (sulfur metabolism) in Acetobacter senegalensis.
